Cofactor and Prosthetic Group Biosynthesis in Leptospira santarosai serovar Shermani str LT 821
Subsystem of EMBL GEMs Leptospira santarosai serovar Shermani str LT 821, a genome-scale metabolic model of Leptospira santarosai serovar Shermani str LT 821. It holds 112 reactions and 89 genes.
The model file names no subsystems; reactions are grouped by the subsystem or pathway that their identifiers have in BiGG, VMH, KEGG or MetaCyc, so a group may be only a fragment of its pathway.

- Chorismate + L-Glutamine -> 4-amino-4-deoxychorismate + L-Glutamate in the cytosol. 4-amino-4-deoxychorismate synthase (EC 2.6.1.85), encoded by WP_080984178.1.
- 4-amino-4-deoxychorismate -> 4-Aminobenzoate + H+ + Pyruvate in the cytosol. 4-aminobenzoate synthase (EC 4.1.3.38), encoded by WP_004459517.1 or WP_080984178.1.
- 4-Aminobenzoate + 6-hydroxymethyl-dihydropterin pyrophosphate -> Dihydropteroate + Diphosphate in the cytosol. Dihydropteroate synthase (EC 2.5.1.15), encoded by WP_004461589.1.
- ATP + Dihydropteroate + L-Glutamate -> ADP + 7,8-Dihydrofolate + H+ + Phosphate in the cytosol. Dihydrofolate synthase (EC 6.3.2.17), encoded by WP_004459049.1.
- 7,8-Dihydrofolate + H+ + NADPH <-> NADP+ + 5,6,7,8-Tetrahydrofolate in the cytosol. Dihydrofolate reductase (EC 1.5.1.3), no gene assigned.
- Glyceraldehyde 3-phosphate + H+ + Pyruvate -> CO2 + 1-deoxy-D-xylulose 5-phosphate in the cytosol. 1-deoxy-D-xylulose 5-phosphate synthase (EC 2.2.1.7), encoded by WP_004461490.1.
- 1-deoxy-D-xylulose 5-phosphate + H+ + NADPH -> 2-C-methyl-D-erythritol 4-phosphate + NADP+ in the cytosol. 1-deoxy-D-xylulose reductoisomerase (EC 1.1.1.267), encoded by WP_004461483.1.
- 2-C-methyl-D-erythritol 4-phosphate + CTP + H+ -> 4-(cytidine 5'-diphospho)-2-C-methyl-D-erythritol + Diphosphate in the cytosol. 2-C-methyl-D-erythritol 4-phosphate cytidylyltransferase (EC 2.7.7.60), encoded by WP_004460541.1.
- 4-(cytidine 5'-diphospho)-2-C-methyl-D-erythritol + ATP -> 2-phospho-4-(cytidine 5'-diphospho)-2-C-methyl-D-erythritol + ADP + H+ in the cytosol. 4-(cytidine 5'-diphospho)-2-C-methyl-D-erythritol kinase (EC 2.7.1.148), encoded by WP_004463066.1.
- 2-phospho-4-(cytidine 5'-diphospho)-2-C-methyl-D-erythritol -> 2-C-methyl-D-erythritol 2,4-cyclodiphosphate + CMP in the cytosol. 2-C-methyl-D-erythritol 2,4-cyclodiphosphate synthase (EC 4.6.1.12), encoded by WP_004460772.1.
- 1-deoxy-D-xylulose 5-phosphate + NAD+ + O-Phospho-4-hydroxy-L-threonine -> CO2 + H+ + 2 H2O + NADH + Pyridoxine 5'-phosphate + Phosphate in the cytosol. Pyridoxine 5'-phosphate synthase, encoded by WP_004461521.1 or (WP_004458164.1 and WP_004461521.1).
- O2 + Pyridoxine 5'-phosphate -> Hydrogen peroxide + Pyridoxal 5'-phosphate in the cytosol. Pyridoxine 5'-phosphate oxidase (EC 1.4.3.5), encoded by WP_004461450.1.
- D-Alanine + Pyridoxal 5'-phosphate -> Pyridoxamine 5'-phosphate + Pyruvate in the cytosol. D-alanine transaminase, encoded by WP_004458400.1.
- H2O + Pyridoxamine 5'-phosphate -> Phosphate + Pyridoxamine in the cytosol. Hypothetical enyme (EC 3.1.3.74), no gene assigned.
- H2O + O2 + Pyridoxamine 5'-phosphate -> Hydrogen peroxide + Ammonium + Pyridoxal 5'-phosphate in the cytosol. Pyridoxamine 5'-phosphate oxidase (EC 1.4.3.5), encoded by WP_004461450.1.
- L-Alanine + Pyridoxal 5'-phosphate -> Pyridoxamine 5'-phosphate + Pyruvate in the cytosol. Alanine transaminase, encoded by WP_004458400.1.
- H2O + Pyridoxal 5'-phosphate -> Phosphate + Pyridoxal in the cytosol. Pyridoxal 5-phosphate phosphatase (EC 3.1.3.74), encoded by WP_004459930.1.
- ATP + Pyridoxal -> ADP + H+ + Pyridoxal 5'-phosphate in the cytosol. Pyridoxal kinase (EC 2.7.1.35), no gene assigned.
- H2O + Pyridoxine 5'-phosphate -> Phosphate + Pyridoxine in the cytosol. Pyridoxine 5-phosphate phosphatase (EC 3.1.3.74), encoded by WP_004459930.1.
- ATP + L-Cysteine + L-Glutamate -> ADP + Gamma-L-Glutamyl-L-cysteine + H+ + Phosphate in the cytosol. Gamma-glutamylcysteine synthetase (EC 6.3.2.2), encoded by WP_004460170.1.
- ATP + Gamma-L-Glutamyl-L-cysteine + Glycine -> ADP + Reduced glutathione + H+ + Phosphate in the cytosol. Glutathione synthetase (EC 6.3.2.3), no gene assigned.
- Oxidized glutathione + H+ + NADPH <-> 2 Reduced glutathione + NADP+ in the cytosol. Glutathione oxidoreductase (EC 1.8.1.7), encoded by WP_004460183.1.
- ATP + L-Glutamate + TRNA (Glu) -> AMP + L-Glutamyl-tRNA(Glu) + Diphosphate in the cytosol. Glutamyl-tRNA synthetase (EC 6.1.1.24), encoded by WP_016552034.1.
- L-Glutamyl-tRNA(Glu) + H+ + NADPH -> L-Glutamate 1-semialdehyde + NADP+ + TRNA (Glu) in the cytosol. Glutamyl-tRNA reductase (EC 1.2.1.70), encoded by WP_004459929.1.
- L-Glutamate 1-semialdehyde <-> 5-Amino-4-oxopentanoate in the cytosol. Glutamate-1-semialdehyde aminotransferase (EC 5.4.3.8), encoded by WP_004459925.1.
- 2 5-Amino-4-oxopentanoate -> H+ + 2 H2O + Porphobilinogen in the cytosol. Porphobilinogen synthase (EC 4.2.1.24), encoded by WP_004459927.1.
- H2O + 4 Porphobilinogen -> Hydroxymethylbilane + 4 Ammonium in the cytosol. Hydroxymethylbilane synthase (EC 4.3.1.8), encoded by WP_004459928.1.
- Hydroxymethylbilane -> H2O + Uroporphyrinogen III in the cytosol. Uroporphyrinogen-III synthase (EC 4.2.1.75), no gene assigned.
- 2 S-Adenosyl-L-methionine + Uroporphyrinogen III -> 2 S-Adenosyl-L-homocysteine + Dihydrosirohydrochlorin + H+ in the cytosol. Uroporphyrinogen methyltransferase (EC 2.1.1.107), encoded by WP_004459851.1.
- Dihydrosirohydrochlorin + NAD+ -> H+ + NADH + Sirohydrochlorin in the cytosol. Sirohydrochlorin dehydrogenase (NAD) (EC 1.3.1.76), encoded by WP_004459851.1.
- Fe2+ + Sirohydrochlorin -> 3 H+ + Siroheme in the cytosol. Sirohydrochlorin ferrochelatase (EC 4.99.1.4), encoded by WP_004459851.1.
- 4 H+ + Uroporphyrinogen III -> 4 CO2 + Coproporphyrinogen III in the cytosol. Uroporphyrinogen decarboxylase (uroporphyrinogen III) (EC 4.1.1.37), encoded by WP_004459920.1.
- Coproporphyrinogen III + 2 H+ + O2 -> 2 CO2 + 2 H2O + Protoporphyrinogen IX in the cytosol. Coproporphyrinogen oxidase (O2 required) (EC 1.3.3.3), encoded by WP_004460844.1.
- 1.5 O2 + Protoporphyrinogen IX -> 3 H2O + Protoporphyrin in the cytosol. Protoporphyrinogen oxidase (aerobic) (EC 1.3.3.4), encoded by WP_004461833.1.
- Fe2+ + Protoporphyrin -> 2 H+ + Protoheme in the cytosol. Ferrochelatase (EC 4.99.1.1), encoded by WP_080633794.1.
- Farnesyl diphosphate + H2O + Protoheme -> Heme O + Diphosphate in the cytosol. Heme O synthase (EC 2.5.1.-), encoded by WP_004459804.1.
- 2 S-Adenosyl-L-methionine + Coproporphyrinogen III -> 2 CO2 + 2 5'-Deoxyadenosine + 2 L-Methionine + Protoporphyrinogen IX in the cytosol. Oxygen Independent coproporphyrinogen-III oxidase (EC 1.3.99.22), encoded by WP_004459919.1 or WP_004460844.1.
- 5'-Deoxyadenosine + H2O -> 5'-deoxyribose + Adenine in the cytosol. 5'-deoxyadenosine nuclosidase, no gene assigned.
- L-Glutamate + 2-Oxo-3-hydroxy-4-phosphobutanoate <-> 2-Oxoglutarate + O-Phospho-4-hydroxy-L-threonine in the cytosol. O-Phospho-4-hydroxy-L-threonine:2-oxoglutarate aminotransferase (EC 2.6.1.52), encoded by WP_004459735.1.
- L-Aspartate + H+ -> Beta-Alanine + CO2 in the cytosol. Aspartate 1-decarboxylase (EC 4.1.1.15), encoded by WP_004460401.1.
- Beta-Alanine + ATP + (R)-Pantoate -> AMP + H+ + (R)-Pantothenate + Diphosphate in the cytosol. Pantothenate synthase (EC 6.3.2.1), encoded by WP_004460895.1.
- ATP + (R)-Pantothenate -> D-4'-Phosphopantothenate + ADP + H+ in the cytosol. Pantothenate kinase (EC 2.7.1.33), encoded by WP_004462722.1.
- D-4'-Phosphopantothenate + CTP + L-Cysteine -> N-((R)-4-Phosphopantothenoyl)-L-cysteine + CMP + H+ + Diphosphate in the cytosol. Phosphopantothenate-cysteine ligase (EC 6.3.2.5), encoded by WP_004461205.1 or WP_004471532.1.
- N-((R)-4-Phosphopantothenoyl)-L-cysteine + H+ -> CO2 + Pantetheine 4'-phosphate in the cytosol. Phosphopantothenoylcysteine decarboxylase (EC 4.1.1.36), encoded by WP_004461205.1 or WP_004471532.1.
- ATP + H+ + Pantetheine 4'-phosphate -> Dephospho-CoA + Diphosphate in the cytosol. Pantetheine-phosphate adenylyltransferase (EC 2.7.7.3), encoded by WP_004459299.1.
- ATP + Dephospho-CoA -> ADP + CoA + H+ in the cytosol. Dephospho-CoA kinase (EC 2.7.1.24), encoded by WP_004459545.1.
- L-Aspartate + Menaquinone 8 -> H+ + Iminoaspartate + Menaquinol 8 in the cytosol. L-aspartate oxidase, no gene assigned.
- Dihydroxyacetone phosphate + Iminoaspartate -> 2 H2O + Phosphate + Quinolinate in the cytosol. Quinolinate synthase (EC 2.5.1.72), encoded by WP_004460776.1.
- 2 H+ + 5-Phospho-alpha-D-ribose 1-diphosphate + Quinolinate -> CO2 + Nicotinate D-ribonucleotide + Diphosphate in the cytosol. Nicotinate-nucleotide diphosphorylase (carboxylating) (EC 2.4.2.19), encoded by WP_004462340.1.
- Dethiobiotin + 2 Sulfur <-> Biotin + Hydrogen sulfide in the cytosol. Biotin synthase (EC 2.8.1.6), encoded by WP_004460233.1.
- ATP + Cobinamide + H+ <-> Adenosyl cobinamide + Inorganic triphosphate in the cytosol. Cobinamide adenyltransferase (EC 2.5.1.17), encoded by WP_004459575.1.
- ATP + Cob(I)alamin + H+ <-> Adenosylcobalamin + Inorganic triphosphate in the cytosol. Cob(I)alamin adenosyltransferase (EC 2.5.1.17), encoded by WP_004459575.1.
- ATP + Cobinamide + H2O -> Adenosyl cobinamide + Phosphate + Diphosphate in the cytosol. Cobinamide adenyltransferase, encoded by WP_004459575.1.
- ATP + Cob(I)alamin + H2O -> Adenosylcobalamin + Phosphate + Diphosphate in the cytosol. Cob(I)alamin adenosyltransferase (EC 2.5.1.17), encoded by WP_004459575.1.
- D-Ribulose 5-phosphate -> 3,4-dihydroxy-2-butanone 4-phosphate + Formate + H+ in the cytosol. 3,4-Dihydroxy-2-butanone-4-phosphate synthase (EC 4.1.99.12), encoded by WP_004461432.1.
- 4-(1-D-Ribitylamino)-5-aminouracil + 3,4-dihydroxy-2-butanone 4-phosphate -> 6,7-Dimethyl-8-(1-D-ribityl)lumazine + 2 H2O + Phosphate in the cytosol. Riboflavin synthase (EC 2.5.1.78), encoded by WP_004458456.1.
- 2 6,7-Dimethyl-8-(1-D-ribityl)lumazine -> 4-(1-D-Ribitylamino)-5-aminouracil + Riboflavin in the cytosol. Riboflavin synthase (EC 2.5.1.9), encoded by WP_004458456.1 or WP_004461431.1.
- ATP + Riboflavin -> ADP + FMN + H+ in the cytosol. Riboflavin kinase (EC 2.7.1.26), encoded by WP_004459532.1.
- ATP + FMN + H+ -> FAD + Diphosphate in the cytosol. FMN adenylyltransferase (EC 2.7.7.2), encoded by WP_004459532.1.
- H+ + 1-hydroxy-2-methyl-2-(E)-butenyl 4-diphosphate + NADH -> Dimethylallyl diphosphate + H2O + NAD+ in the cytosol. 1-hydroxy-2-methyl-2-(E)-butenyl 4-diphosphate reductase (dmpp) (EC 1.17.1.2), encoded by WP_004458293.1 or WP_004460626.1.
- Dimethylallyl diphosphate + Isopentenyl diphosphate -> Geranyl diphosphate + Diphosphate in the cytosol. Dimethylallyltranstransferase (EC 2.5.1.1), encoded by WP_004461847.1 or WP_004469002.1.
- Geranyl diphosphate + Isopentenyl diphosphate -> Farnesyl diphosphate + Diphosphate in the cytosol. Geranyltranstransferase (EC 2.5.1.10), encoded by WP_004461847.1 or WP_004469002.1.
- Farnesyl diphosphate + 5 Isopentenyl diphosphate -> All-trans-Octaprenyl diphosphate + 5 Diphosphate in the cytosol. Octaprenyl pyrophosphate synthase (EC 2.5.1.90), encoded by WP_004469002.1.
- 1,4-Dihydroxy-2-naphthoate + H+ + All-trans-Octaprenyl diphosphate -> 2-Demethylmenaquinol 8 + CO2 + Diphosphate in the cytosol. 1,4-dihydroxy-2-naphthoate octaprenyltransferase (EC 2.5.1.74), encoded by WP_004462163.1 and WP_004470719.1.
- 4-Hydroxybenzoate + All-trans-Octaprenyl diphosphate -> 3-Octaprenyl-4-hydroxybenzoate + Diphosphate in the cytosol. Hydroxybenzoate octaprenyltransferase (EC 2.5.1.39), no gene assigned.
- 3-Octaprenyl-4-hydroxybenzoate + H+ -> 2-Octaprenylphenol + CO2 in the cytosol. Octaprenyl-hydroxybenzoate decarboxylase (EC 4.1.1.98), encoded by WP_004470719.1 or WP_004492078.1.
- 2-Octaprenylphenol + 0.5 O2 -> 2-Octaprenyl-6-hydroxyphenol in the cytosol. 2-Octaprenylphenol hydroxylase, encoded by WP_004460837.1.
- Farnesyl diphosphate + 8 Isopentenyl diphosphate -> 8 Diphosphate + Undecaprenyl diphosphate in the cytosol. Undecaprenyl diphosphate synthase (EC 2.5.1, 2.5.1.31, 2.5.1.), encoded by WP_004461481.1.
- D-Erythrose 4-phosphate + H2O + NAD+ <-> 4-Phospho-D-erythronate + 2 H+ + NADH in the cytosol. Erythrose 4-phosphate dehydrogenase (EC 1.2.1.72), encoded by WP_004462276.1.
- 4-Phospho-D-erythronate + NAD+ <-> H+ + NADH + 2-Oxo-3-hydroxy-4-phosphobutanoate in the cytosol. Erythronate 4-phosphate (4per) dehydrogenase (EC 1.1.1.290), encoded by WP_004457673.1 or WP_004477915.1.
- FAD + H+ + NADH -> FADH2 + NAD+ in the cytosol. FAD reductase (EC 1.5.1.45), encoded by WP_004462454.1.
- ATP + GDP -> AMP + H+ + Guanosine 3',5'-bis(diphosphate) in the cytosol. GDP diphosphokinase (EC 2.7.6.5), encoded by WP_004472410.1.
- H2O + Guanosine 3',5'-bis(diphosphate) -> GDP + Diphosphate in the cytosol. Guanosine-3',5'-bis(diphosphate) 3'-diphosphatase (EC 3.1.7.2), encoded by WP_004472410.1 or WP_016552033.1.
- Reduced glutathione + H2O -> Cys-Gly + L-Glutamate in the periplasm. Glutathione hydralase (periplasmic) (EC 3.4.19, 3.4.19.13), encoded by WP_004460168.1.
- GTP + H2O -> 2-Amino-4-hydroxy-6-(erythro-1,2,3-trihydroxypropyl)dihydropteridine triphosphate + Formate + H+ in the cytosol. GTP cyclohydrolase I (EC 3.5.4.16), encoded by WP_004459199.1 or WP_004460126.1.
- 2-Amino-4-hydroxy-6-(erythro-1,2,3-trihydroxypropyl)dihydropteridine triphosphate + H2O -> Dihydroneopterin monophosphate + H+ + Diphosphate in the cytosol. Dihydroneopterin triphosphate pyrophosphatase (EC 3.6.1.67), encoded by WP_004460306.1 or WP_004463028.1 or WP_016551643.1.
- Dihydroneopterin monophosphate + H2O -> Dihydroneopterin + Phosphate in the cytosol. Dihydroneopterin monophosphate dephosphorylase (EC 3.6.1.-), encoded by WP_004460306.1 or WP_004463028.1 or WP_016551643.1.
- Dihydroneopterin <-> 6-hydroxymethyl dihydropterin + Glycolaldehyde in the cytosol. Dihydroneopterin aldolase reversible (EC 4.1.2.25), encoded by WP_004461071.1.
- 6-hydroxymethyl dihydropterin + ATP -> 6-hydroxymethyl-dihydropterin pyrophosphate + AMP + H+ in the cytosol. 6-hydroxymethyl-dihydropterin pyrophosphokinase (EC 2.7.6.3), encoded by WP_004460734.1.
- GTP + 3 H2O -> 2,5-Diamino-6-(ribosylamino)-4-(3H)-pyrimidinone 5'-phosphate + Formate + 2 H+ + Diphosphate in the cytosol. GTP cyclohydrolase II (25drapp) (EC 3.5.4.25), encoded by WP_004461432.1.
- 2,5-Diamino-6-(ribosylamino)-4-(3H)-pyrimidinone 5'-phosphate + H+ + H2O -> 5-Amino-6-(5'-phosphoribosylamino)uracil + Ammonium in the cytosol. Diaminohydroxyphosphoribosylaminopryrimidine deaminase (25drapp) (EC 3.5.4.26), no gene assigned.
- 5-Amino-6-(5'-phosphoribosylamino)uracil + H+ + NADPH -> 5-Amino-6-(5'-phosphoribitylamino)uracil + NADP+ in the cytosol. 5-amino-6-(5-phosphoribosylamino)uracil reductase (EC 1.1.1.193), encoded by WP_004461428.1.
- 5-Amino-6-(5'-phosphoribitylamino)uracil + H2O -> 4-(1-D-Ribitylamino)-5-aminouracil + Phosphate in the cytosol. Pyrimidine phosphatase (EC 3.1.3.-), no gene assigned.
- ATP + GTP -> AMP + Guanosine 3'-diphosphate 5'-triphosphate + H+ in the cytosol. GTP diphosphokinase (EC 2.7.6.5), encoded by WP_004472410.1.
- Guanosine 3'-diphosphate 5'-triphosphate + H2O -> GTP + Diphosphate in the cytosol. Guanosine 3'-diphosphate 5'-triphosphate 3'-diphosphatase (EC 3.1.7.2), encoded by WP_004472410.1 or WP_016552033.1.
- 4-Methyl-5-(2-hydroxyethyl)-thiazole + ATP -> 4-Methyl-5-(2-phosphoethyl)-thiazole + ADP + H+ in the cytosol. Hydroxyethylthiazole kinase (EC 2.7.1.50), encoded by WP_004462454.1.
- 2-Methyl-4-amino-5-hydroxymethylpyrimidine diphosphate + 4-Methyl-5-(2-phosphoethyl)-thiazole + H+ -> Diphosphate + Thiamin monophosphate in the cytosol. Thiamine-phosphate diphosphorylase (EC 2.5.1.3), encoded by WP_004459238.1 or WP_004460996.1.
- ATP + Thiamin monophosphate -> ADP + Thiamine diphosphate in the cytosol. Thiamine-phosphate kinase (EC 2.7.4.16), encoded by WP_004457769.1.
- 2 H2O + Thiamine diphosphate -> H+ + 2 Phosphate + Thiamin in the cytosol. Acidphosphatase (EC 3.1.3.2), no gene assigned.
- 4-Amino-5-hydroxymethyl-2-methylpyrimidine + ATP -> 4-Amino-2-methyl-5-phosphomethylpyrimidine + ADP + H+ in the cytosol. Hydroxymethylpyrimidine kinase (ATP) (EC 2.7.1.49), encoded by WP_004459238.1.
- 4-Amino-2-methyl-5-phosphomethylpyrimidine + ATP -> 2-Methyl-4-amino-5-hydroxymethylpyrimidine diphosphate + ADP in the cytosol. Phosphomethylpyrimidine kinase (EC 2.7.4.7), encoded by WP_004459238.1.
- 2-Methyl-4-amino-5-hydroxymethylpyrimidine diphosphate + H2O -> 4-Amino-2-methyl-5-phosphomethylpyrimidine + H+ + Phosphate in the cytosol. 2-Methyl-4-amino-5-hydroxymethylpyrimidine diphosphatase, encoded by WP_004459930.1.
- H+ + 1-hydroxy-2-methyl-2-(E)-butenyl 4-diphosphate + NADH -> H2O + Isopentenyl diphosphate + NAD+ in the cytosol. 1-hydroxy-2-methyl-2-(E)-butenyl 4-diphosphate reductase (ipdp) (EC 1.17.1.2), encoded by WP_004458293.1 or WP_004460626.1.
- 3-Methyl-2-oxobutanoate + H2O + 5,10-Methylenetetrahydrofolate -> 2-Dehydropantoate + 5,6,7,8-Tetrahydrofolate in the cytosol. 3-methyl-2-oxobutanoate hydroxymethyltransferase (EC 2.1.2.11), encoded by WP_004460733.1.
- 2-Dehydropantoate + H+ + NADPH -> NADP+ + (R)-Pantoate in the cytosol. 2-dehydropantoate 2-reductase (EC 1.1.1.169), encoded by WP_004458689.1 or WP_004460456.1.
- H2O + NAD+ -> AMP + 2 H+ + NMN in the cytosol. NAD diphosphatase (EC 3.6.1.9), encoded by WP_004476893.1.
- ATP + H+ + NMN -> NAD+ + Diphosphate in the cytosol. Nicotinamide-nucleotide adenylyltransferase (EC 2.7.7.18), encoded by WP_004458434.1.
- ATP + Deamino-NAD+ + Ammonium -> AMP + H+ + NAD+ + Diphosphate in the cytosol. NAD synthase (nh3) (EC 6.3.1.5), encoded by WP_004458049.1.
- H2O + NMN -> Phosphate + N Ribosylnicotinamide C11H15N2O5 in the extracellular space. Nmn hydrolysis (EC 3.1.3.5), encoded by WP_004457722.1 or WP_004459849.1.
- ATP + H+ + Octanoate (n-C8:0) -> AMP + Octanoate (protein bound) + Diphosphate in the cytosol. Octanoate non-lipoylated apo domain ligase, encoded by WP_004458402.1.
- [4Fe-4S] iron-sulfur cluster + 2 S-Adenosyl-L-methionine + H+ + NAD+ + Octanoate (protein bound) -> [2Fe-2S] iron-sulfur cluster + 2 5'-Deoxyadenosine + 2 Fe2+ + Lipoate (protein bound) + 2 L-Methionine + NADH in the cytosol. Lipoate synthase, encoded by WP_004461066.1.
- [2Fe-2S] iron-sulfur cluster + S-Adenosyl-L-methionine + Dethiobiotin -> [2Fe-1S] desulfurated iron-sulfur cluster + Biotin + 5'-Deoxyadenosine + H+ + L-Methionine in the cytosol. Biotin synthase, no gene assigned.
- [2Fe-1S] desulfurated iron-sulfur cluster + IscS with bound sulfur + IscU scaffold protein -> 4 H+ + IscS sulfur acceptor protein + IscU with bound [2Fe-2S] cluster in the cytosol. ISC [2Fe-2S] regeneration, encoded by WP_004461098.1 and WP_004461808.1.
- L-Cysteine + IscS sulfur acceptor protein -> L-Alanine + IscS with bound sulfur in the cytosol. ISC Cysteine desulfuration, encoded by WP_004461098.1.
- FADH2 + 2 Fe2+ + 2 IscS with bound sulfur + IscU with bound [2Fe-2S] cluster -> FAD + 6 H+ + 2 IscS sulfur acceptor protein + IscU with two bound [2Fe-2S] clusters in the cytosol. ISC [2Fe-2S] Synthesis II, encoded by WP_004461098.1 and WP_004461808.1.
- FADH2 + 2 H+ + IscU with two bound [2Fe-2S] clusters -> FAD + IscU with bound [4Fe-4S] cluster in the cytosol. ISC [4Fe-4S] Reduction, encoded by WP_004461098.1 and WP_004461808.1.
- 4 H+ + IscU with bound [4Fe-4S] cluster -> [4Fe-4S] iron-sulfur cluster + IscU scaffold protein in the cytosol. ISC [4Fe-4S] Transfer, encoded by WP_004461098.1 and WP_004461808.1.
- 4 H+ + IscU with bound [2Fe-2S] cluster -> [2Fe-2S] iron-sulfur cluster + IscU scaffold protein in the cytosol. ISC [2Fe-2S] Transfer, encoded by WP_004461098.1 and WP_004461808.1.
- [2Fe-1S] desulfurated iron-sulfur cluster + ATP + H2O + SufBCD scaffold complex + SufSE with bound sulfur -> ADP + 5 H+ + Phosphate + SufBCD with bound [2Fe-2S] cluster + SufSE sulfur acceptor complex in the cytosol. SUF [2Fe-2S] regeneration, encoded by WP_004458445.1 and WP_004461809.1 and WP_004461812.1 and WP_004462930.1 and WP_004489566.1.
- 4 H+ + SufBCD with bound [2Fe-2S] cluster -> [2Fe-2S] iron-sulfur cluster + SufBCD scaffold complex in the cytosol. SUF [2Fe-2S] Transfer, no gene assigned.
- L-Cysteine + SufSE sulfur acceptor complex -> L-Alanine + SufSE with bound sulfur in the cytosol. SUF Cysteine desulfuration, encoded by (WP_004458445.1 and WP_004459647.1) or (WP_004458445.1 and WP_004461809.1).
- ATP + N Ribosylnicotinamide C11H15N2O5 -> ADP + H+ + NMN in the cytosol. Ribosylnicotinamide kinase (EC 2.7.1.22), no gene assigned.